A KEGG organism pathway
Organism: Sinomicrobium kalidii (Prokaryotes > Bacteria > Bacteroidota > Sinomicrobium)
Derived from the reference map by orthology, which does not show that the pathway is active here.
Only part of this genome's gene assignments is listed here.

Reaction sequence 1
1. Dimethylallyl diphosphate + Isopentenyl diphosphate => Geranyl diphosphate. Dimethylallyl diphosphate + Isopentenyl diphosphate <=> Diphosphate + Geranyl diphosphate (R01658, EC 2.5.1.1). Catalysed by geranylgeranyl diphosphate synthase, type II: LS482_05115.
2. Geranyl diphosphate + Isopentenyl diphosphate => trans,trans-Farnesyl diphosphate. Geranyl diphosphate + Isopentenyl diphosphate <=> Diphosphate + trans,trans-Farnesyl diphosphate (R02003, EC 2.5.1.10). Catalysed by geranylgeranyl diphosphate synthase, type II: LS482_05115.
3. trans,trans-Farnesyl diphosphate + Isopentenyl diphosphate => Geranylgeranyl diphosphate. trans,trans-Farnesyl diphosphate + Isopentenyl diphosphate <=> Diphosphate + Geranylgeranyl diphosphate (R02061, EC 2.5.1.29). Catalysed by geranylgeranyl diphosphate synthase, type II: LS482_05115.

Further reactions
Acetyl-CoA <=> Acetoacetyl-CoA. 2 Acetyl-CoA <=> CoA + Acetoacetyl-CoA (R00238, EC 2.3.1.9). Catalysed by acetyl-CoA C-acetyltransferase: LS482_00405.
Isopentenyl diphosphate <=> Dimethylallyl diphosphate (R01123, EC 5.3.3.2). Catalysed by isopentenyl-diphosphate Delta-isomerase: idi (LS482_03685).

The pathway described above: Terpenoid backbone biosynthesis - Sinomicrobium kalidii
KEGG pathway sinh00900
Class: Metabolism > Metabolism of terpenoids and polyketides

Modules complete in this genome
C10-C20 isoprenoid biosynthesis, bacteria (M00364)
